# Nicotinate and nicotinamide metabolism - Quatrionicoccus australiensis
KEGG pathway qau00760
Organism: Quatrionicoccus australiensis (Prokaryotes > Bacteria > Betaproteobacteria > Quatrionicoccus)
Projected from a reference pathway through KEGG orthologs, so not all of it need apply to this organism.
Class: Metabolism > Metabolism of cofactors and vitamins

NAD biosynthesis, aspartate => quinolinate => NAD (module M00115, complete in this genome):
Step 1: L-Aspartate => Iminoaspartate. L-Aspartate + Oxygen <=> Iminoaspartate + Hydrogen peroxide (R00481, EC 1.4.3.16). Catalysed by L-aspartate oxidase: nadB (KI612_09315).
Step 2: Iminoaspartate => Quinolinate. Quinolinate + 2 H2O + Orthophosphate <=> Iminoaspartate + Glycerone phosphate (R04292, EC 2.5.1.72). Catalysed by quinolinate synthase: nadA (KI612_02150).
Step 3: Quinolinate => Nicotinate D-ribonucleotide. Nicotinate D-ribonucleotide + Diphosphate + CO2 <=> Quinolinate + 5-Phospho-alpha-D-ribose 1-diphosphate (R03348, EC 2.4.2.19). Catalysed by nicotinate-nucleotide pyrophosphorylase (carboxylating): KI612_10335.
Step 4: Nicotinate D-ribonucleotide <=> Deamino-NAD+. ATP + Nicotinate D-ribonucleotide <=> Diphosphate + Deamino-NAD+ (R03005, EC 2.7.7.18). Catalysed by nicotinate-nucleotide adenylyltransferase: nadD (KI612_00730).
Step 5: Deamino-NAD+ => NAD+. ATP + Deamino-NAD+ + Ammonia <=> AMP + Diphosphate + NAD+ (R00189, EC 6.3.1.5). Catalysed by NAD+ synthase: KI612_14165.

Further reactions:
- Succinate semialdehyde => Succinate. Succinate semialdehyde + NAD+ + H2O <=> Succinate + NADH + H+ (R00713, EC 1.2.1.16). Catalysed by succinate-semialdehyde dehydrogenase / glutarate-semialdehyde dehydrogenase: KI612_13725, KI612_02265.
- Succinate semialdehyde => Succinate. Succinate semialdehyde + NADP+ + H2O <=> Succinate + NADPH + H+ (R00714, EC 1.2.1.16, 1.2.1.79). Catalysed by succinate-semialdehyde dehydrogenase / glutarate-semialdehyde dehydrogenase: KI612_13725, KI612_02265.
- Nicotinate D-ribonucleotide => Nicotinate D-ribonucleoside. Nicotinate D-ribonucleotide + H2O <=> Nicotinate D-ribonucleoside + Orthophosphate (R03346, EC 3.1.3.5). Catalysed by 5'/3'-nucleotidase: surE (KI612_10835).
- Deamino-NAD+ => Nicotinate D-ribonucleotide. Deamino-NAD+ + H2O <=> AMP + Nicotinate D-ribonucleotide (R03004, EC 3.6.1.22). Catalysed by NAD+ diphosphatase: nudC (KI612_11905).
- NAD+ => Nicotinamide D-ribonucleotide. NAD+ + H2O <=> AMP + Nicotinamide D-ribonucleotide (R00103, EC 3.6.1.22). Catalysed by NAD+ diphosphatase: nudC.
- Nicotinamide D-ribonucleotide <=> NAD+. ATP + Nicotinamide D-ribonucleotide <=> Diphosphate + NAD+ (R00137, EC 2.7.7.18). Catalysed by nicotinate-nucleotide adenylyltransferase: nadD.
- NAD+ => NADP+. ATP + NAD+ <=> ADP + NADP+ (R00104, EC 2.7.1.23). Catalysed by NAD+ kinase: KI612_15720.
- NAD+ => Nicotinamide. NAD+ + Histone N6-acetyl-L-lysine + H2O <=> Nicotinamide + Histone-L-lysine + O-Acetyl-ADP-ribose + H+ (R10633, EC 2.3.1.286). Catalysed by NAD-dependent protein deacetylase/lipoamidase: KI612_05185.
- NAD+ => Nicotinamide. NAD+ + Protein N6-acetyl-L-lysine + H2O <=> Nicotinamide + Protein lysine + O-Acetyl-ADP-ribose + H+ (R10634, EC 2.3.1.286). Catalysed by NAD-dependent protein deacetylase/lipoamidase: KI612_05185.
- NAD+ <=> NADP+. NADPH + NAD+ + H+ <=> NADP+ + NADH + H+ (R13176, EC 7.1.1.1). Catalysed by proton-translocating NAD(P)+ transhydrogenase subunit alpha: KI612_05240, KI612_05245; proton-translocating NAD(P)+ transhydrogenase subunit beta: KI612_05250.
- Nicotinamide D-ribonucleotide => Nicotinate D-ribonucleotide. Nicotinamide D-ribonucleotide + H2O <=> Nicotinate D-ribonucleotide + Ammonia (R02322, EC 3.5.1.42). Catalysed by nicotinamide-nucleotide amidase: pncC (KI612_18360).
- Nicotinamide D-ribonucleotide => Nicotinamide-beta-riboside. Nicotinamide D-ribonucleotide + H2O <=> Nicotinamide-beta-riboside + Orthophosphate (R02323, EC 3.1.3.5). Catalysed by 5'/3'-nucleotidase: surE.

Modules complete in this genome:
- NAD biosynthesis, aspartate => quinolinate => NAD (M00115)
